Fatty acid biosynthesis in Vibrio ichthyoenteri ATCC 700023

Class: Lipid metabolism. Proteins placed by automatic annotation (unreviewed entries).

Member: enoyl-[acyl-carrier-protein] reductase (NADH) (EC 1.3.1.9); trans-2-enoyl-CoA reductase (NAD(+)) (EC 1.3.1.44). Genes: fabV (VII00023_07274, F9RXT0), fabV (VII00023_17379, F9S689)
  a 2,3-saturated acyl-[ACP] + NAD(+) = a (2E)-enoyl-[ACP] + NADH + H(+) [RHEA:10240]
  a 2,3-saturated acyl-CoA + NAD(+) = a (2E)-enoyl-CoA + NADH + H(+) [RHEA:18177]
Member: beta-ketoacyl-[acyl-carrier-protein] synthase III (EC 2.3.1.180). Genes: fabH (VII00023_01905, F9S3S3), fabH (VII00023_21979, F9S6E8)
  malonyl-[ACP] + acetyl-CoA + H(+) = 3-oxobutanoyl-[ACP] + CO2 + CoA [RHEA:12080]
Member: 3-hydroxyacyl-[acyl-carrier-protein] dehydratase (EC 4.2.1.59); trans-2-decenoyl-[acyl-carrier-protein] isomerase (EC 5.3.3.14). Genes: fabA (VII00023_10229, F9S2F7)
  a (3R)-hydroxyacyl-[ACP] = a (2E)-enoyl-[ACP] + H2O [RHEA:13097]
  (3R)-hydroxydecanoyl-[ACP] = (2E)-decenoyl-[ACP] + H2O [RHEA:41860]
  (2E)-decenoyl-[ACP] = (3Z)-decenoyl-[ACP] [RHEA:23568]
Member: 3-oxoacyl-[acyl-carrier-protein] reductase (EC 1.1.1.100). Genes: fabG (VII00023_21989, F9S6F0)
  a (3R)-hydroxyacyl-[ACP] + NADP(+) = a 3-oxoacyl-[ACP] + NADPH + H(+) [RHEA:17397]
Member: beta-ketoacyl-[acyl-carrier-protein] synthase I (EC 2.3.1.41). Genes: VII00023_13397 (F9RXV9)
  a fatty acyl-[ACP] + malonyl-[ACP] + H(+) = a 3-oxoacyl-[ACP] + holo-[ACP] + CO2 [RHEA:22836]
  (3Z)-decenoyl-[ACP] + malonyl-[ACP] + H(+) = 3-oxo-(5Z)-dodecenoyl-[ACP] + holo-[ACP] + CO2 [RHEA:54940]
Member: beta-ketoacyl-[acyl-carrier-protein] synthase I (EC 2.3.1.41); beta-ketoacyl-[acyl-carrier-protein] synthase II (EC 2.3.1.179). Genes: VII00023_21999 (F9S6F2)
  a fatty acyl-[ACP] + malonyl-[ACP] + H(+) = a 3-oxoacyl-[ACP] + holo-[ACP] + CO2 [RHEA:22836]
  (9Z)-hexadecenoyl-[ACP] + malonyl-[ACP] + H(+) = 3-oxo-(11Z)-octadecenoyl-[ACP] + holo-[ACP] + CO2 [RHEA:55040]
Other members. Genes: acpP (VII00023_21994, F9S6F1), VII00023_15633 (F9S8B8)
